Folate biosynthesis in Silvimonas soli 17-6

Genome GCF_030035605.1 (Betaproteobacteria); 7 of 9 orthologous groups present.

- FolE, GTP cyclohydrolase I (COG0302; EC 3.5.4.16): N7220_RS20435 (WP_283149380.1, 237 aa)
  GTP + H2O = 7,8-dihydroneopterin 3'-triphosphate + formate + H(+)
- NIF3, GTP cyclohydrolase II (COG0327; EC 3.5.4.16): N7220_RS07645 (WP_283150864.1, 250 aa)
  GTP + H2O = 7,8-dihydroneopterin 3'-triphosphate + formate + H(+)
- FolB, Dihydroneopterin aldolase (COG1539; EC 4.1.2.25): N7220_RS01770 (WP_283149758.1, 118 aa)
  7,8-dihydroneopterin = 6-hydroxymethyl-7,8-dihydropterin + glycolaldehyde
- FolK, 7,8-dihydro-6-hydroxymethylpterin-pyrophosphokinase (COG0801; EC 2.7.6.3): N7220_RS14010 (WP_283148147.1, 162 aa)
  6-hydroxymethyl-7,8-dihydropterin + ATP = (7,8-dihydropterin-6-yl)methyl diphosphate + AMP + H(+)
- FolP, Dihydropteroate synthase (COG0294; EC 2.5.1.15): N7220_RS04425 (WP_283150256.1, 274 aa)
  (7,8-dihydropterin-6-yl)methyl diphosphate + 4-aminobenzoate = 7,8-dihydropteroate + diphosphate
- FolC, Folylpolyglutamate synthase/Dihydrofolate synthase (COG0285; EC 6.3.2.12;EC 6.3.2.17): N7220_RS19860 (WP_283149270.1, 427 aa)
  7,8-dihydropteroate + L-glutamate + ATP = 7,8-dihydrofolate + ADP + phosphate + H(+); (6S)-5,6,7,8-tetrahydrofolyl-(gamma-L-Glu)(n) + L-glutamate + ATP = (6S)-5,6,7,8-tetrahydrofolyl-(gamma-L-Glu)(n+1) + ADP + phosphate + H(+)
- FolA, Dihydrofolate reductase (COG0262; EC 1.5.1.3): N7220_RS00735 (WP_283149559.1, 165 aa), N7220_RS12040 (WP_283147764.1, 188 aa), N7220_RS12485 (WP_283147847.1, 220 aa), N7220_RS20310 (WP_283149357.1, 185 aa)
  (6S)-5,6,7,8-tetrahydrofolate + NADP(+) = 7,8-dihydrofolate + NADPH + H(+)
Not found in this genome: FolE2 (COG1469), PhoA (COG1785)
